# Mpc2
Organism: Rattus norvegicus (translated from human by orthology)
Identifier: P38718
Protein name: Mitochondrial pyruvate carrier 2

Regulation collected from pathway and interaction resources:
Binding partners, no direction known: A0A8I5ZRY9 [HINT, HuRI, IntAct; PMID 31145700, 33961781, 35278701, 32296183]; Rplp1 [HPRD, SPIKE; PMID 16169070, 17145710]